Wybutosine-tRNA(Phe) biosynthesis in Aspergillus campestris IBT 28561

Class: tRNA modification. Proteins placed by automatic annotation (unreviewed entries).

Member: tRNA 4-demethylwyosine synthase (AdoMet-dependent) (EC 4.1.3.44). Genes: P168DRAFT_324338 (A0A2I1DHL6)
  N(1)-methylguanosine(37) in tRNA(Phe) + pyruvate + S-adenosyl-L-methionine = 4-demethylwyosine(37) in tRNA(Phe) + 5'-deoxyadenosine + L-methionine + CO2 + H2O [RHEA:36347]
Member: tRNA(Phe) (4-demethylwyosine(37)-C(7)) aminocarboxypropyltransferase (EC 2.5.1.114). Genes: P168DRAFT_270034 (A0A2I1D186)
  4-demethylwyosine(37) in tRNA(Phe) + S-adenosyl-L-methionine = 4-demethyl-7-[(3S)-3-amino-3-carboxypropyl]wyosine(37) in tRNA(Phe) + S-methyl-5'-thioadenosine + H(+) [RHEA:36355]
Member: tRNA(Phe) {7-[3-amino-3-(methoxycarbonyl)propyl]wyosine(37)-N}-methoxycarbonyltransferase (EC 2.3.1.231); tRNA(Phe) [7-(3-amino-3-carboxypropyl)wyosine(37)-O]-methyltransferase (EC 2.1.1.290). Genes: P168DRAFT_311230 (A0A2I1D181)
  7-[(3S)-(3-amino-3-methoxycarbonyl)propyl]wyosine(37) in tRNA(Phe) + S-adenosyl-L-methionine + CO2 = wybutosine(37) in tRNA(Phe) + S-adenosyl-L-homocysteine + 2 H(+) [RHEA:37119]
  7-[(3S)-3-amino-3-carboxypropyl]wyosine(37) in tRNA(Phe) + S-adenosyl-L-methionine = 7-[(3S)-(3-amino-3-methoxycarbonyl)propyl]wyosine(37) in tRNA(Phe) + S-adenosyl-L-homocysteine [RHEA:36903]
